Organism: Capsicum annuum
Source: MapMan bin assignment (PLAZA 5.0)

Component (6):
CAN.G1061.7, CAN.G1801.6, CAN.G840.1, CAN.G206.142, CAN.G22.54, CAN.G575.2

Component (10):
CAN.G28.21, CAN.G311.34, CAN.G394.96, CAN.G351.9, CAN.G502.4, CAN.G538.14, CAN.G1129.57, CAN.G128.86, CAN.G307.3, CAN.G1925.4

MapMan bin: Cytoskeleton organisation > microtubular network > alpha-beta-Tubulin heterodimer
Identifier: 20.1.1
Parent bin: Cytoskeleton organisation > microtubular network
Child terms with annotated genes: Cytoskeleton organisation > microtubular network > alpha-beta-Tubulin heterodimer > component alpha-Tubulin (6); Cytoskeleton organisation > microtubular network > alpha-beta-Tubulin heterodimer > component beta-Tubulin (10)
